TCA cycle in Aquihabitans G128

Genome GCF_019048865.1 (Actinomycetota); 13 of 16 orthologous groups present.

- GltA, Citrate synthase (COG0372; EC 2.3.3.16): KSP35_RS04950 (WP_254126995.1, 418 aa), KSP35_RS08880 (WP_217001020.1, 405 aa)
  oxaloacetate + acetyl-CoA + H2O = citrate + CoA + H(+)
- AcnA, Aconitase A (COG1048; EC 4.2.1.3): KSP35_RS04910 (WP_216999447.1, 758 aa)
  citrate = D-threo-isocitrate
- IcdM, Isocitrate dehydrogenase (COG2838; EC 1.1.1.42): KSP35_RS18940 (WP_216997331.1, 742 aa)
  D-threo-isocitrate + NADP(+) = 2-oxoglutarate + CO2 + NADPH
- LeuB, Isocitrate dehydrogenase (COG0473; EC 1.1.1.42): KSP35_RS09975 (WP_217001394.1, 326 aa)
  D-threo-isocitrate + NADP(+) = 2-oxoglutarate + CO2 + NADPH
- SucA, 2-oxoglutarate dehydrogenase complex, dehydrogenase (E1) component (COG0567; EC 1.2.4.2): KSP35_RS23845 (WP_254126929.1, 782 aa)
  N(6)-[(R)-lipoyl]-L-lysyl-[protein] + 2-oxoglutarate + H(+) = N(6)-[(R)-S(8)-succinyldihydrolipoyl]-L-lysyl-[protein] + CO2
- SucD, Succinyl-CoA synthetase, alpha subunit (COG0074; EC 6.2.1.5): KSP35_RS18910 (WP_216997325.1, 294 aa)
  succinate + ATP + CoA = succinyl-CoA + ADP + phosphate
- SucC, Succinyl-CoA synthetase, beta subunit (COG0045; EC 6.2.1.5): KSP35_RS18905 (WP_216997324.1, 379 aa)
  succinate + ATP + CoA = succinyl-CoA + ADP + phosphate
- SdhA, Succinate dehydrogenase, flavoprotein subunit (COG1053; EC 1.3.5.1): KSP35_RS19130 (WP_216997367.1, 638 aa)
  a quinone + succinate = fumarate + a quinol
- SdhB/FrdB, Succinate dehydrogenase, Fe-S protein subunit (COG0479; EC 1.3.5.1): KSP35_RS19125 (WP_216997366.1, 256 aa)
  a quinone + succinate = fumarate + a quinol
- TtdA, Fumarate hydratase class I, N-terminal domain (COG1951; EC 4.2.1.2): KSP35_RS23170 (WP_216998124.1, 546 aa)
  (S)-malate = fumarate + H2O
- FumA, Fumarate hydratase class I, C-terminal domain (COG1838; EC 4.2.1.2): KSP35_RS23170 (WP_216998124.1, 546 aa)
  (S)-malate = fumarate + H2O
- FumC, Fumarase hydratase, class II (COG0114; EC 4.2.1.2): KSP35_RS23190 (WP_216998128.1, 485 aa)
  (S)-malate = fumarate + H2O
- Mdh, Malate dehydrogenase (COG0039; EC 1.1.1.37): KSP35_RS18970 (WP_216997336.1, 329 aa)
  (S)-malate + NAD(+) = oxaloacetate + NADH + H(+)
Not found in this genome: AcnB (COG1049), Icd (COG0538), AllD (COG2055)
